iWV1314 (panAsp-GEM): Biotin Metabolism
Organism: Aspergillus oryzae
9 reactions and 6 genes.

reaction | equation | compartment | EC | gene rule | PMID
r1789: 6-carboxyhexanoate-CoA ligase | pimelate + ATP + CoA → AMP + pimeloyl-CoA + diphosphate | cytosol | 6.2.1.14 | - | -
r1790: 8-amino-7-oxononanoate synthase | L-alanine + pimeloyl-CoA → 8-amino-7-oxononanoate + CO2 + CoA | cytosol | 2.3.1.47 | AO090009000589 | -
r1793: Adenosylmethionine-8-amino-7-oxononanoate transaminase | 8-amino-7-oxononanoate + S-adenosyl-L-methionine → 7,8-diaminononanoate + S-adenosyl-4-methylthio-2-oxobutanoate | cytosol | 2.6.1.62 | AO090010000518 | -
r1794: Dethiobiotin synthase | ATP + CO2 + 7,8-diaminononanoate → ADP + dethiobiotin + phosphate | cytosol | 6.3.3.3 | AO090009000590 | -
r1795: Biotin synthase | dethiobiotin + sulfur + 2 S-adenosyl-L-methionine → biotin + 2 deoxyadenosine + 2 L-methionine | cytosol | 2.8.1.6 | AO090005001069 | -
r1796: Biotin holocarboxylase synthetase/biotin-protein ligase | ATP + biotin → biotinyl-5'-AMP + diphosphate | cytosol | 6.3.4.9, 6.3.4.10, 6.3.4.11, 6.3.4.15 | AO090011000708 | -
r1797: Biotin holocarboxylase synthetase/biotin-protein ligase | biotinyl-5'-AMP + apo-[carboxylase] → AMP + holo-[carboxylase] | cytosol | 6.3.4.9, 6.3.4.10, 6.3.4.11, 6.3.4.15 | AO090011000708 | -
r1791: 8-amino-7-oxononanoate synthase | L-alanine + pimeloyl-CoA → 8-amino-7-oxononanoate + CO2 + CoA | cytosol | 2.3.1.47 | AO090038000549 | -
r1792: Adenosylmethionine-8-amino-7-oxononanoate transaminase | 8-amino-7-oxononanoate + S-adenosyl-L-methionine → 7,8-diaminononanoate + S-adenosyl-4-methylthio-2-oxobutanoate | mitochondrion | 2.6.1.62 | AO090010000518 | -